Glycolysis in Actinomadura graeca 32-07

Genome GCF_019175365.1 (Actinomycetota); 12 of 18 orthologous groups present.

- Glk, Glucokinase (COG0837; EC 2.7.1.2): AGRA3207_RS06690 (WP_231333676.1, 327 aa)
  D-glucose + ATP = D-glucose 6-phosphate + ADP + H(+)
- Pgi, Glucose-6-phosphate isomerase (COG0166; EC 5.3.1.9): AGRA3207_RS00315 (WP_231332523.1, 543 aa), AGRA3207_RS03110 (WP_231333038.1, 551 aa), AGRA3207_RS03115 (WP_231333039.1, 563 aa)
  alpha-D-glucose 6-phosphate = beta-D-fructose 6-phosphate
- PfkA, 6-phosphofructokinase, ATP- or PPi-dependent (COG0205; EC 2.7.1.11;EC 2.7.1.90): AGRA3207_RS34000 (WP_231331255.1, 341 aa)
  beta-D-fructose 6-phosphate + ATP = beta-D-fructose 1,6-bisphosphate + ADP + H(+); beta-D-fructose 6-phosphate + diphosphate = beta-D-fructose 1,6-bisphosphate + phosphate + H(+)
- RbsK, 6-phosphofructokinase, ribokinase family (COG0524; EC 2.7.1.11): AGRA3207_RS00360 (WP_231332530.1, 373 aa), AGRA3207_RS03605 (WP_231333123.1, 315 aa), AGRA3207_RS04510 (WP_231333281.1, 315 aa), AGRA3207_RS04550 (WP_231333288.1, 413 aa), AGRA3207_RS07895 (WP_231333900.1, 308 aa), AGRA3207_RS13880 (WP_231335037.1, 346 aa), AGRA3207_RS22040 (WP_273699604.1, 341 aa), AGRA3207_RS24195 (WP_231329319.1, 321 aa), AGRA3207_RS33765 (WP_231331174.1, 328 aa)
  beta-D-fructose 6-phosphate + ATP = beta-D-fructose 1,6-bisphosphate + ADP + H(+)
- Fba, Fructose bisphosphate aldolase, class II (COG0191; EC 4.1.2.13): AGRA3207_RS19550 (WP_231336165.1, 340 aa), AGRA3207_RS27815 (WP_231329951.1, 279 aa)
  beta-D-fructose 1,6-bisphosphate = D-glyceraldehyde 3-phosphate + dihydroxyacetone phosphate
- FbaB, Fructose bisphosphate aldolase, class IA (COG1830; EC 4.1.2.13): AGRA3207_RS04505 (WP_231333280.1, 293 aa)
  beta-D-fructose 1,6-bisphosphate = D-glyceraldehyde 3-phosphate + dihydroxyacetone phosphate
- TpiA, Triosephosphate isomerase (COG0149; EC 5.3.1.1): AGRA3207_RS03220 (WP_231333060.1, 264 aa)
  D-glyceraldehyde 3-phosphate = dihydroxyacetone phosphate
- GapA, Glyceraldehyde-3-phosphate dehydrogenase (COG0057; EC 1.2.1.12): AGRA3207_RS03230 (WP_231333062.1, 334 aa)
  D-glyceraldehyde 3-phosphate + phosphate + NAD(+) = (2R)-3-phospho-glyceroyl phosphate + NADH + H(+)
- Pgk, 3-phosphoglycerate kinase (COG0126; EC 2.7.2.3): AGRA3207_RS03225 (WP_231333061.1, 395 aa)
  (2R)-3-phosphoglycerate + ATP = (2R)-3-phospho-glyceroyl phosphate + ADP
- GpmA, Phosphoglycerate mutase, BPG-dependent (COG0588; EC 5.4.2.11): AGRA3207_RS26495 (WP_231329721.1, 251 aa)
  (2R)-2-phosphoglycerate = (2R)-3-phosphoglycerate
- Eno, Enolase (COG0148; EC 4.2.1.11): AGRA3207_RS28645 (WP_231330143.1, 427 aa)
  (2R)-2-phosphoglycerate = phosphoenolpyruvate + H2O
- PykF, Pyruvate kinase (COG0469; EC 2.7.1.40): AGRA3207_RS34915 (WP_231331504.1, 477 aa)
  pyruvate + ATP = phosphoenolpyruvate + ADP + H(+)
Not found in this genome: Hxk (COG5026), OxdD (COG2140), Pfk2 (COG4809), Fba1 (COG3588), GpmI (COG0696), ApgM (COG3635)
